# Vesicle trafficking > Golgi-ER retrograde trafficking > vesicle tethering > DSL1 tethering complex

Organism: Quercus lobata
Source: MapMan bin assignment (PLAZA 5.0)

Vesicle trafficking > Golgi-ER retrograde trafficking > vesicle tethering > DSL1 tethering complex > component MAG2 (2):
- MAG2 (RINT-1 / TIP-1 family)
- LOC115982727 (RINT-1 / TIP-1 family)

Vesicle trafficking > Golgi-ER retrograde trafficking > vesicle tethering > DSL1 tethering complex > component MIP1 (1):
- QL01p037797

Vesicle trafficking > Golgi-ER retrograde trafficking > vesicle tethering > DSL1 tethering complex > component MIP2 (1):
- LOC115968606 (neuroblastoma-amplified sequence protein)

Vesicle trafficking > Golgi-ER retrograde trafficking > vesicle tethering > DSL1 tethering complex > component MIP3 (1):
LOC115955620

Identifier: 22.2.3.2
Parent bin: Vesicle trafficking > Golgi-ER retrograde trafficking > vesicle tethering
Child terms with annotated genes: Vesicle trafficking > Golgi-ER retrograde trafficking > vesicle tethering > DSL1 tethering complex > component MAG2 (2); Vesicle trafficking > Golgi-ER retrograde trafficking > vesicle tethering > DSL1 tethering complex > component MIP1 (1); Vesicle trafficking > Golgi-ER retrograde trafficking > vesicle tethering > DSL1 tethering complex > component MIP2 (1); Vesicle trafficking > Golgi-ER retrograde trafficking > vesicle tethering > DSL1 tethering complex > component MIP3 (1)
